A KEGG organism pathway
Organism: Stratiformator vulcanicus (Prokaryotes > Bacteria > Planctomycetota > Stratiformator)
The steps and any description are KEGG's general ones. This genome's genes are matched to them by orthology.
Only part of this genome's gene assignments is listed here.

## Reactions
Propanoyl-CoA <=> Propenoyl-CoA. Electron-transferring flavoprotein + Propanoyl-CoA <=> Reduced electron-transferring flavoprotein + Propenoyl-CoA (R04432, EC 1.3.8.1). Catalysed by butyryl-CoA dehydrogenase: mmgC (Pan189_01330).
Propenoyl-CoA <=> 3-Hydroxypropionyl-CoA. 3-Hydroxypropionyl-CoA <=> Propenoyl-CoA + H2O (R03045, EC 4.2.1.17). Catalysed by 3-hydroxyacyl-CoA dehydrogenase / enoyl-CoA hydratase / 3-hydroxybutyryl-CoA epimerase: fadJ (Pan189_01340).
3-Oxopropanoate => Acetyl-CoA. 3-Oxopropanoate + CoA + NAD+ <=> Acetyl-CoA + CO2 + NADH + H+ (R00705, EC 1.2.1.18, 1.2.1.27). Catalysed by malonate-semialdehyde dehydrogenase (acetylating) / methylmalonate-semialdehyde dehydrogenase: mmsA (Pan189_26440).
3-Oxopropanoate => Acetyl-CoA. 3-Oxopropanoate + CoA + NADP+ <=> Acetyl-CoA + CO2 + NADPH + H+ (R00706, EC 1.2.1.18). Catalysed by malonate-semialdehyde dehydrogenase (acetylating) / methylmalonate-semialdehyde dehydrogenase: mmsA.
Oxaloacetate + Propanoyl-CoA <=> 2-Methylcitrate. 2-Methylcitrate + CoA <=> Propanoyl-CoA + Oxaloacetate + H2O (R00931, EC 2.3.3.5). Catalysed by 2-methylcitrate synthase: citZ (Pan189_18490).
(Z)-But-2-ene-1,2,3-tricarboxylate <=> (2S,3R)-3-Hydroxybutane-1,2,3-tricarboxylate. (2S,3R)-3-Hydroxybutane-1,2,3-tricarboxylate <=> (Z)-But-2-ene-1,2,3-tricarboxylate + H2O (R04425, EC 4.2.1.99). Catalysed by aconitate hydratase A / 2-methylisocitrate dehydratase: acn (Pan189_28690).
Propanoyl-CoA <=> Propionyladenylate. Propionyladenylate + CoA <=> AMP + Propanoyl-CoA (R00926, EC 6.2.1.1). Catalysed by acetyl-CoA synthetase: acsA (Pan189_33940).
Propionyladenylate <=> Propanoate. ATP + Propanoate <=> Diphosphate + Propionyladenylate (R01354, EC 6.2.1.1). Catalysed by acetyl-CoA synthetase: acsA.
Propanoyl phosphate <=> Propanoyl-CoA. Propanoyl-CoA + Orthophosphate <=> Propanoyl phosphate + CoA (R00921, EC 2.3.1.8). Catalysed by phosphate acetyltransferase: pta_2 (Pan189_13470); putative phosphotransacetylase: pduL (Pan189_08500).
Enzyme N6-(dihydrolipoyl)lysine => Enzyme N6-(lipoyl)lysine. Enzyme N6-(dihydrolipoyl)lysine + NAD+ <=> Enzyme N6-(lipoyl)lysine + NADH + H+ (R07618, EC 1.8.1.4). Catalysed by dihydrolipoyl dehydrogenase: lpdA (Pan189_15200), lpd (Pan189_42800).
Propanoate <=> Propanoyl phosphate. ATP + Propanoate <=> ADP + Propanoyl phosphate (R01353, EC 2.7.2.1). Catalysed by acetate kinase: ackA_1 (Pan189_08470), ackA_2 (Pan189_13480).
Acetyl-CoA => Malonyl-CoA. ATP + Acetyl-CoA + HCO3- <=> ADP + Orthophosphate + Malonyl-CoA (R00742, EC 6.4.1.2). Catalysed by acetyl-CoA carboxylase, biotin carboxylase subunit: accC (Pan189_15720); acetyl-CoA carboxylase carboxyl transferase subunit alpha: accA (Pan189_35450); acetyl-CoA carboxylase carboxyl transferase subunit beta: accD (Pan189_22100); acetyl-CoA carboxylase biotin carboxyl carrier protein: accB (Pan189_15730).
(S)-Methylmalonate semialdehyde => Propanoyl-CoA. (S)-Methylmalonate semialdehyde + CoA + NAD+ <=> Propanoyl-CoA + CO2 + NADH + H+ (R00935, EC 1.2.1.27). Catalysed by malonate-semialdehyde dehydrogenase (acetylating) / methylmalonate-semialdehyde dehydrogenase: mmsA.
Succinate <=> Succinyl-CoA. ATP + Succinate + CoA <=> ADP + Orthophosphate + Succinyl-CoA (R00405, EC 6.2.1.5). Catalysed by succinyl-CoA synthetase alpha subunit: sucD_2 (Pan189_38210); succinyl-CoA synthetase beta subunit: sucC (Pan189_38250).
2-Hydroxybutanoic acid <=> 2-Oxobutanoate. 2-Hydroxybutanoic acid + NAD+ <=> 2-Oxobutanoate + NADH + H+ (R01000, EC 1.1.1.27). Catalysed by L-lactate dehydrogenase: ldh (Pan189_08390).

This pathway is Propanoate metabolism - Stratiformator vulcanicus.
KEGG pathway svp00640
Class: Metabolism > Carbohydrate metabolism
